A KEGG organism pathway
Organism: Rhizobium oryzihabitans (Prokaryotes > Bacteria > Alphaproteobacteria > Rhizobium)
Genes are placed on KEGG's reference pathway by orthology. The organism may not use every step.

Reaction sequence 1 (genes listed for only part of it):
Step 1: Phenylacetic acid => Phenylacetyl-CoA. ATP + Phenylacetic acid + CoA <=> AMP + Diphosphate + Phenylacetyl-CoA (R02539, EC 6.2.1.30). Catalysed by phenylacetate-CoA ligase: paaF (G3A56_21915).
Step 2: Phenylacetyl-CoA => 2-(1,2-Epoxy-1,2-dihydrophenyl)acetyl-CoA. Phenylacetyl-CoA + Oxygen + NADPH + H+ <=> 2-(1,2-Epoxy-1,2-dihydrophenyl)acetyl-CoA + H2O + NADP+ (R09838, EC 1.14.13.149). Catalysed by ring-1,2-phenylacetyl-CoA epoxidase subunit PaaA: paaA (G3A56_21875), G3A56_21900; ring-1,2-phenylacetyl-CoA epoxidase subunit PaaB: paaB (G3A56_21880); ring-1,2-phenylacetyl-CoA epoxidase subunit PaaC: paaC (G3A56_21885); ring-1,2-phenylacetyl-CoA epoxidase subunit PaaD: paaJ (G3A56_21890); ring-1,2-phenylacetyl-CoA epoxidase subunit PaaE: paaK (G3A56_21895).
Step 3: 2-(1,2-Epoxy-1,2-dihydrophenyl)acetyl-CoA <=> 2-Oxepin-2(3H)-ylideneacetyl-CoA (R09837, EC 5.3.3.18). Catalysed by 2-(1,2-epoxy-1,2-dihydrophenyl)acetyl-CoA isomerase: paaB (G3A56_21925).
Step 4: 2-Oxepin-2(3H)-ylideneacetyl-CoA => 3-Oxo-5,6-dehydrosuberyl-CoA semialdehyde. 2-Oxepin-2(3H)-ylideneacetyl-CoA + H2O <=> 3-Oxo-5,6-dehydrosuberyl-CoA semialdehyde (R09836, EC 3.3.2.12). Catalysed by oxepin-CoA hydrolase / 3-oxo-5,6-dehydrosuberyl-CoA semialdehyde dehydrogenase: paaZ (G3A56_21905).
Step 5: 3-Oxo-5,6-dehydrosuberyl-CoA semialdehyde => 3-Oxo-5,6-dehydrosuberyl-CoA. 3-Oxo-5,6-dehydrosuberyl-CoA semialdehyde + NADP+ + H2O <=> 3-Oxo-5,6-dehydrosuberyl-CoA + NADPH + H+ (R09820, EC 1.2.1.91). Catalysed by oxepin-CoA hydrolase / 3-oxo-5,6-dehydrosuberyl-CoA semialdehyde dehydrogenase: paaZ.
Step 6: 3-Oxo-5,6-dehydrosuberyl-CoA => 5-Carboxy-2-pentenoyl-CoA. 3-Oxo-5,6-dehydrosuberyl-CoA + CoA <=> 5-Carboxy-2-pentenoyl-CoA + Acetyl-CoA (R09839, EC 2.3.1.223). Catalysed by 2-(1,2-epoxy-1,2-dihydrophenyl)acetyl-CoA isomerase: paaB.
Step 7: 5-Carboxy-2-pentenoyl-CoA => (3S)-3-Hydroxyadipyl-CoA. 5-Carboxy-2-pentenoyl-CoA + H2O <=> (3S)-3-Hydroxyadipyl-CoA (R06942, EC 4.2.1.17). Catalysed by enoyl-CoA hydratase: G3A56_09850.
Step 8: (3S)-3-Hydroxyadipyl-CoA => 3-Oxoadipyl-CoA. (3S)-3-Hydroxyadipyl-CoA + NAD+ <=> 3-Oxoadipyl-CoA + NADH + H+ (R06941, EC 1.1.1.157). Catalysed by 3-hydroxybutyryl-CoA dehydrogenase: G3A56_19765.
Step 9: 3-Oxoadipyl-CoA => Succinyl-CoA. Reaction R00829. No gene is listed for this step.

Further reactions:
- trans-Cinnamate => cis-3-(3-Carboxyethenyl)-3,5-cyclohexadiene-1,2-diol. trans-Cinnamate + Oxygen + NADH + H+ <=> cis-3-(3-Carboxyethenyl)-3,5-cyclohexadiene-1,2-diol + NAD+ (R06783, EC 1.14.12.19). Catalysed by 3-phenylpropionate/trans-cinnamate dioxygenase ferredoxin reductase component: G3A56_05745.
- Phenylpropanoate => cis-3-(Carboxy-ethyl)-3,5-cyclo-hexadiene-1,2-diol. Phenylpropanoate + Oxygen + NADH + H+ <=> cis-3-(Carboxy-ethyl)-3,5-cyclo-hexadiene-1,2-diol + NAD+ (R06782, EC 1.14.12.19). Catalysed by 3-phenylpropionate/trans-cinnamate dioxygenase ferredoxin reductase component: G3A56_05745.
- Phenylacetyl-CoA => Phenylacetic acid. Phenylacetyl-CoA + H2O <=> Phenylacetic acid + CoA (R09840, EC 3.1.2.-). Catalysed by acyl-CoA thioesterase: paaI (G3A56_21920).
- Phenylpyruvate <=> L-Phenylalanine. L-Phenylalanine + 2-Oxoglutarate <=> Phenylpyruvate + L-Glutamate (R00694, EC 2.6.1.1, 2.6.1.9). Catalysed by aspartate aminotransferase: G3A56_14975; histidinol-phosphate aminotransferase: G3A56_05755, G3A56_19845.
- D-Phenylalanine => Phenylpyruvate. D-Phenylalanine + H2O + Quinone <=> Phenylpyruvate + Ammonia + Hydroquinone (R01374, EC 1.4.5.1). Catalysed by D-amino-acid dehydrogenase: G3A56_18200, G3A56_25815.
- D-Phenylalanine <=> Phenylpyruvate. D-Phenylalanine + 2-Oxoglutarate <=> Phenylpyruvate + D-Glutamate (R01582, EC 2.6.1.21). Catalysed by D-alanine transaminase: G3A56_13400.
- L-Phenylalanine => N-Acetyl-L-phenylalanine. Acetyl-CoA + L-Phenylalanine <=> CoA + N-Acetyl-L-phenylalanine (R00693, EC 2.3.1.53). Catalysed by L-phenylalanine/L-methionine N-acetyltransferase: G3A56_15520.
- L-Phenylalanine => 2-Phenylacetamide. L-Phenylalanine + Oxygen <=> 2-Phenylacetamide + CO2 (R00698, EC 1.11.1.21). Catalysed by catalase-peroxidase: katG (G3A56_25030).

This pathway is Phenylalanine metabolism - Rhizobium oryzihabitans.
KEGG pathway roy00360
Class: Metabolism > Amino acid metabolism
